# Flagellar assembly - Emergencia timonensis
KEGG pathway etm02040
Organism: Emergencia timonensis (Prokaryotes > Bacteria > Clostridia > Emergencia)
Derived from the reference map by orthology, which does not show that the pathway is active here.
Class: Cellular Processes > Cell motility

Genes:
CE91St48_20160: RNA polymerase sigma factor RpoD [K03086]
CE91St48_20790: RNA polymerase sigma-54 factor [K03092]
